Organism: Chara braunii
Source: MapMan bin assignment (PLAZA 5.0)

Catalytic component CDKC-1/CTK1 (2):
CBR_g17928, CBR_g49363

T-class cyclin regulatory component (1):
CBR_g44491

MapMan bin: RNA biosynthesis > RNA polymerase II-dependent transcription > RNA polymerase-II phosphorylation/dephosphorylation > CTDK-I protein kinase complex
Identifier: 15.3.2.1
Parent bin: RNA biosynthesis > RNA polymerase II-dependent transcription > RNA polymerase-II phosphorylation/dephosphorylation
Child terms with annotated genes: RNA biosynthesis > RNA polymerase II-dependent transcription > RNA polymerase-II phosphorylation/dephosphorylation > CTDK-I protein kinase complex > catalytic component CDKC-1/CTK1 (2); RNA biosynthesis > RNA polymerase II-dependent transcription > RNA polymerase-II phosphorylation/dephosphorylation > CTDK-I protein kinase complex > T-class cyclin regulatory component (1)
